Lipoprotein biosynthesis (diacylglyceryl transfer) in Pseudidiomarina planktonica

Class: Protein modification. Proteins placed by automatic annotation (unreviewed entries).

Member: phosphatidylglycerol--prolipoprotein diacylglyceryl transferase (EC 2.5.1.145). Genes: lgt (SAMN06297229_0540, A0A1Y6EFV6)
  L-cysteinyl-[prolipoprotein] + a 1,2-diacyl-sn-glycero-3-phospho-(1'-sn-glycerol) = an S-1,2-diacyl-sn-glyceryl-L-cysteinyl-[prolipoprotein] + sn-glycerol 1-phosphate + H(+) [RHEA:56712]
